5-phospho-alpha-D-ribose 1-diphosphate biosynthesis in Tursiops truncatus

Class: Metabolic intermediate biosynthesis. Proteins placed by automatic annotation (unreviewed entries).

Sub-pathway: 5-phospho-alpha-D-ribose 1-diphosphate from D-ribose 5-phosphate (route I)
Step 1 of 1: ribose-phosphate diphosphokinase (EC 2.7.6.1). Genes: PRPS2 (A0A2U3V2V5)
  D-ribose 5-phosphate + ATP = 5-phospho-alpha-D-ribose 1-diphosphate + AMP + H(+) [RHEA:15609]

Not placed at a step:
Other members. Genes: PRPS1 (A0A2U3V999)
